Organism: Calamus simplicifolius
Source: MapMan bin assignment (PLAZA 5.0)

Component EAF1 (2):
CALSI_Maker00029449, CALSI_Maker00041609

Component TRA1 (1):
CALSI_Maker00020402

MapMan bin: Chromatin organisation > post-translational histone modification > histone acetylation > NuA4 histone acetyltransferase complex > assembly platform
Identifier: 12.3.1.1.2
Parent bin: Chromatin organisation > post-translational histone modification > histone acetylation > NuA4 histone acetyltransferase complex
Child terms with annotated genes: Chromatin organisation > post-translational histone modification > histone acetylation > NuA4 histone acetyltransferase complex > assembly platform > platform component EAF1 (2); Chromatin organisation > post-translational histone modification > histone acetylation > NuA4 histone acetyltransferase complex > assembly platform > assembly platform component TRA1 (1)
